Butanoate metabolism in Filimonas lacunae DSM 21054
Subsystem of EMBL GEMs Filimonas lacunae DSM 21054, a genome-scale metabolic model of Filimonas lacunae DSM 21054. It holds 3 reactions and 3 genes.
The model file names no subsystems; reactions are grouped by the subsystem or pathway that their identifiers have in BiGG, VMH, KEGG or MetaCyc, so a group may be only a fragment of its pathway.

- Nicotinamide adenine dinucleotide + R Acetoin => H+ + Nicotinamide adenine dinucleotide - reduced + Diacetyl in the cytosol. Acetoin dehydrogenase (EC 1.1.1.303), encoded by WP_076381207.1.
- Nicotinamide adenine dinucleotide phosphate + R Acetoin => H+ + Nicotinamide adenine dinucleotide phosphate - reduced + Diacetyl in the cytosol. Acetoin dehydrogenase, encoded by WP_076381207.1.
- CO2 + H2O <=> H+ + Bicarbonate in the cytosol. HCO3 equilibration reaction (EC 4.2.1.1), encoded by WP_076376241.1 or WP_076376243.1 (can also be spontaneous).

Genes: WP_076381207.1, WP_076376241.1, WP_076376243.1